Organism: Providencia heimbachae ATCC 35613. Proteins placed by automatic annotation (unreviewed entries).

Sub-pathway: glutathione from L-cysteine and L-glutamate
Step 1 of 2: glutamate--cysteine ligase (EC 6.3.2.2). Genes: gshA (M998_3005, A0A1B7JPN2)
  L-cysteine + L-glutamate + ATP = gamma-L-glutamyl-L-cysteine + ADP + phosphate + H(+) [RHEA:13285]
Step 2 of 2: glutathione synthase (EC 6.3.2.3). Genes: gshB (M998_2963, A0A1B7JPG6)
  gamma-L-glutamyl-L-cysteine + glycine + ATP = glutathione + ADP + phosphate + H(+) [RHEA:13557]

Pathway: glutathione biosynthesis (sulfur metabolism) in Providencia heimbachae ATCC 35613.
